Pathway: Glutathione metabolism - Corynebacterium ulcerans 809
KEGG pathway cuc00480
Organism: Corynebacterium ulcerans 809 (Prokaryotes > Bacteria > Actinomycetota > Corynebacterium)
Derived from the reference map by orthology, which does not show that the pathway is active here.
Class: Metabolism > Metabolism of other amino acids

Reactions
* L-Glutamate => gamma-L-Glutamyl-L-cysteine. ATP + L-Glutamate + L-Cysteine <=> ADP + Orthophosphate + gamma-L-Glutamyl-L-cysteine (R00894, EC 6.3.2.2). Catalysed by glutamate---cysteine ligase / carboxylate-amine ligase: CULC809_01896.
* Glutathione => Glutathione disulfide. Hydrogen peroxide + 2 Glutathione <=> Glutathione disulfide + 2 H2O (R00274, EC 1.11.1.9). Catalysed by glutathione peroxidase: gpx (CULC809_01804).
* Cys-Gly => Glycine + L-Cysteine. Cys-Gly + H2O <=> L-Cysteine + Glycine (R00899, EC 3.4.11.1, 3.4.11.2). Catalysed by leucyl aminopeptidase: pepB (CULC809_01536); aminopeptidase N: pepN (CULC809_01687).
* R-S-Cysteinylglycine => S-Substituted L-cysteine + Glycine. R-S-Cysteinylglycine + H2O <=> S-Substituted L-cysteine + Glycine (R04951, EC 3.4.11.1, 3.4.11.2). Catalysed by leucyl aminopeptidase: pepB; aminopeptidase N: pepN.
* NADP+ => NADPH. Isocitrate + NADP+ <=> 2-Oxoglutarate + CO2 + NADPH + H+ (R00267, EC 1.1.1.42). Catalysed by isocitrate dehydrogenase: icd (CULC809_00504).
* NADP+ => NADPH. 6-Phospho-D-gluconate + NADP+ <=> D-Ribulose 5-phosphate + CO2 + NADPH + H+ (R01528, EC 1.1.1.44). Catalysed by 6-phosphogluconate dehydrogenase: gnd (CULC809_01059).
* NADP+ => NADPH. beta-D-Glucose 6-phosphate + NADP+ <=> D-Glucono-1,5-lactone 6-phosphate + NADPH + H+ (R02736, EC 1.1.1.363, 1.1.1.49). Catalysed by glucose-6-phosphate 1-dehydrogenase: zwf (CULC809_01202).

Compounds on the reference map, across all species
NADPH; NADP+; Acetyl-CoA; L-Glutamate; Glycine; Glutathione; Ascorbate; L-Ornithine; L-Cysteine; Glutathione disulfide; Putrescine; L-Amino acid; Spermidine; gamma-L-Glutamyl-L-cysteine; Spermine; RX; Cys-Gly; Cadaverine; 5-Oxoproline; Trypanothione; R-S-Glutathione; Trypanothione disulfide; Bis-gamma-glutamylcystine; (5-L-Glutamyl)-L-amino acid; Dehydroascorbate; S-Substituted L-cysteine; S-Substituted N-acetyl-L-cysteine; R-S-Cysteinylglycine; Glutathionylspermidine; Glutathionylspermine; Bis(glutathionyl)spermine; Bis(glutathionyl)spermine disulfide; Aminopropylcadaverine; Glutathionylaminopropylcadaverine; Homotrypanothione; Homotrypanothione disulfide; Tryparedoxin; Tryparedoxin disulfide

Related pathways
* Arginine biosynthesis; Alanine, aspartate and glutamate metabolism; Cysteine and methionine metabolism; Taurine and hypotaurine metabolism; Cyanoamino acid metabolism
